One subsystem of Oribacterium_sp._NK2B42_[OrispNK2B42_FD]-draft (thh32/MiMiC2), a genome-scale metabolic model of Oribacterium sp. NK2B42: 3 reactions and 1 gene.

1. ATP:D-fructose 6-phosphotransferase, EC 2.7.1.4
   ATP + D-Fructose → H+ + ADP + D-fructose-6-phosphate  (cytosol)
   Genes: scaffold00009_19874_20722

2. ATP:D-fructose 6-phosphotransferase, EC 2.7.1.4
   ATP + D-Fructose → H+ + ADP + 6-O-phosphonato-beta-D-fructofuranose  (cytosol)
   Genes: scaffold00009_19874_20722

3. ATP:D-fructose 6-phosphotransferase, EC 2.7.1.4
   ATP + FRUCTOSE → H+ + ADP + 6-O-phosphonato-beta-D-fructofuranose  (cytosol)
   Genes: scaffold00009_19874_20722

Subsystem: sucrose degradation VII (sucrose 3-dehydrogenase)